Organism: Phyllostachys edulis
Source: MapMan bin assignment (PLAZA 5.0)

Genes assigned to this bin (11):
PH02Gene11405 PH02Gene13708 PH02Gene18314 PH02Gene19965 PH02Gene20645 PH02Gene28075 PH02Gene40706 PH02Gene41299 PH02Gene41364 PH02Gene47946 PH02Gene50501

MapMan bin: Lipid metabolism > sphingolipid biosynthesis > glycosylinositol phosphorylceramide (GIPC) biosynthesis > inositol phosphorylceramide synthase (IPCS)
Identifier: 5.4.14.1
Parent bin: Lipid metabolism > sphingolipid biosynthesis > glycosylinositol phosphorylceramide (GIPC) biosynthesis
